Pathway: Mycolic acid biosynthesis - Dialister sp. UW_FK_DIAL1_1
KEGG pathway diu00074
Organism: Dialister sp. UW_FK_DIAL1_1 (Prokaryotes > Bacteria > other Bacillota > Dialister)
Genes are placed on KEGG's reference pathway by orthology. The organism may not use every step.
Only part of this genome's gene assignments is listed here.
Class: Metabolism > Lipid metabolism

Mycolic acids are alpha-alkyl, beta-hydroxy long-chain fatty acids, which are essential components of the cell walls of mycobacteria and related bacteria such as Nocardia and Rhodococcus. The structures of mycolic acids are composed of a meromycolic chain and an alpha-branch. Functional groups and carbon chain lengths vary depending on the genus, species and strain levels of bacteria. Corynebacteria also synthesize mycolic acids, called corynomycolic acids, which are shorter and less modified than mycobacterial mycolic acids. In mycobacteria, the biosynthetic pathway starts with de novo synthesis and elongation of fatty acids by FAS I and FAS II, respectively. FAS II products undergo further elongation, desaturation and modification to produce meromycolic acids, while carboxylation of very-long-chain acyl-CoA further elongated by FAS I yields carboxyacyl-CoA (alpha-branch). Mycolic beta-ketoester formed by condensation of the activated meromycolic chain and the carboxylated acyl chain, upon reduction, leads to the mature mycolate, TMM (trehalose monomycolate). Mycolyltransferase (Ag85) then catalyzes the transfer of a mycolate from TMM to the cell wall arabinogalactan and to other TMMs to form mAGP and TDM (trehalose dimycolate), respectively.

## Reactions
- Apo-[acyl-carrier protein] => Acyl-carrier protein. CoA + Apo-[acyl-carrier protein] <=> Adenosine 3',5'-bisphosphate + Acyl-carrier protein (R01625, EC 2.7.8.7). Catalysed by holo-[acyl-carrier protein] synthase: acpS (ACFWUL_02745).
